Clusters of the STRING functional association network
Organism: Paenibacillus lautus

Mixed, incl. Pentapeptide repeat, and Domain of unknown function DUF2087: OME95210.1, OME95211.1, OME92713.1, OME92714.1, OME92716.1, OME92717.1, OME92718.1, OME93129.1, OME92051.1, OME88565.1
Pentapeptide repeat, and Integrin alpha, N-terminal: OME95210.1, OME95211.1, OME93129.1, OME92051.1, OME88565.1
Mixed, incl. Domain of unknown function DUF2087, and MFS/sugar transport protein: OME92713.1, OME92714.1, OME92716.1, OME92717.1, OME92718.1
GrpB protein, and Integron-associated effector binding protein: OME93560.1, OME92821.1, OME88983.1, OME88984.1, OME88986.1
Response to oxidative stress, and Protein folding: OME96135.1, OME96183.1, lepA, OME96185.1, OME96186.1, hrcA, OME96188.1, grpE, dnaK, dnaJ, msrA, OME95349.1, OME94900.1, OME95029.1, OME93737.1, OME92993.1, clpP, clpX, LonB, lon, engB, OME93089.1, OME91451.1, OME91504.1, OME91537.1, OME89995.1, OME90375.1, groL, groS, OME90304.1, TrxB, OME89242.1, tpx, OME88673.1, OME88686.1, OME88603.1, TrxB-2, clpP-3
Mostly uncharacterized, incl. Von Willebrand factor A-like domain superfamily, and Glycosyl transferase family 2: OME96448.1, OME96449.1, OME96450.1, OME96451.1, OME96452.1, OME96453.1, OME96455.1, OME96456.1, OME96457.1, OME96458.1, OME96459.1, OME96460.1, OME96536.1, OME96537.1, OME96538.1, OME94750.1, OME95038.1, OME93582.1, OME93813.1, OME93814.1, OME93920.1, OME93975.1, OME93976.1, OME93977.1, OME93978.1, OME93979.1, OME93148.1, OME92937.1, OME93001.1, OME91961.1, OME91980.1, OME92059.1, OME92236.1, OME91251.1, OME91264.1, OME91672.1, OME91265.1, OME91316.1, OME91486.1, OME90950.1, OME90099.1, OME90100.1, OME90101.1, OME90102.1, OME90103.1, OME90104.1, OME90105.1, OME90106.1, OME90165.1, OME89710.1, OME89381.1, OME87045.1, OME84187.1
Mostly uncharacterized, incl. Diguanylate cyclase, GGDEF domain, and Glycosyl transferase family 2: OME96451.1, OME96452.1, OME96453.1, OME96455.1, OME96456.1, OME96457.1, OME96458.1, OME96459.1, OME96460.1, OME95038.1, OME93582.1, OME93813.1, OME93814.1, OME93920.1, OME93975.1, OME93976.1, OME93977.1, OME93978.1, OME93979.1, OME92937.1, OME93001.1, OME91961.1, OME91264.1, OME91672.1, OME91265.1, OME91316.1, OME90950.1, OME90165.1, OME89381.1, OME84187.1
Mixed, incl. Diguanylate cyclase, GGDEF domain, and Glycosyl transferase family 2: OME96451.1, OME96452.1, OME96453.1, OME96455.1, OME96456.1, OME96457.1, OME96458.1, OME96459.1, OME96460.1, OME95038.1, OME93582.1, OME93813.1, OME93814.1, OME93920.1, OME92937.1, OME93001.1, OME91961.1, OME91264.1, OME91672.1, OME91265.1, OME91316.1, OME90950.1, OME90165.1, OME89381.1, OME84187.1
Mixed, incl. NodB homology domain, and PilZ domain: OME96451.1, OME96452.1, OME96453.1, OME96455.1, OME96456.1, OME96457.1, OME96458.1, OME96459.1, OME96460.1, OME95038.1, OME93582.1, OME93920.1, OME91961.1, OME90165.1, OME84187.1
Mixed, incl. E-Z type HEAT repeats, and Transposase activity: OME96451.1, OME96452.1, OME96453.1, OME96455.1, OME95038.1, OME93920.1, OME84187.1
Mixed, incl. Protein folding chaperone, and ClpP, Ser active site: OME96183.1, lepA, OME96185.1, OME96186.1, hrcA, OME96188.1, grpE, dnaK, dnaJ, OME93737.1, clpP, clpX, OME90375.1, groL, groS, clpP-3
Mixed, incl. PilZ domain, and UDP-N-acetyl-D-mannosamine/glucosamine dehydrogenase: OME96456.1, OME96457.1, OME96458.1, OME96459.1, OME96460.1
Protein folding chaperone, and Heat shock protein binding: hrcA, OME96188.1, grpE, dnaK, dnaJ, OME93737.1, OME90375.1, groL, groS, clpP-3
Mixed, incl. Diguanylate cyclase, GGDEF domain, and Glycosyl hydrolases family 8: OME93813.1, OME93814.1, OME91264.1, OME91672.1, OME91265.1, OME91316.1
Mixed, incl. Methionine transport, and DEAD/DEAH box helicase domain: OME93975.1, OME93976.1, OME93977.1, OME93978.1, OME93979.1
Stress response: hrcA, OME96188.1, grpE, dnaK, dnaJ
Mixed, incl. Von Willebrand factor A-like domain superfamily, and Purple acid phosphatase-like: OME96536.1, OME96537.1, OME96538.1, OME94750.1, OME93148.1, OME91980.1, OME92059.1, OME92236.1, OME91251.1, OME91486.1, OME90099.1, OME90100.1, OME90101.1, OME90102.1, OME90103.1, OME90104.1, OME90105.1, OME90106.1, OME89710.1, OME87045.1
Mixed, incl. Purple acid phosphatase-like, and Methyltransferase domain: OME96536.1, OME96537.1, OME96538.1, OME94750.1, OME93148.1, OME91980.1, OME92236.1, OME91251.1, OME89710.1, OME87045.1
Mixed, incl. Purple acid phosphatase-like, and Methyltransferase domain: OME94750.1, OME93148.1, OME91980.1, OME92236.1, OME89710.1
Mixed, incl. Putative glutamine amidotransferase, and Domain of unknown function (DUF4162): OME90099.1, OME90100.1, OME90103.1, OME90104.1, OME90105.1, OME90106.1
Mixed, incl. NodB homology domain, and Cell-substrate adhesion: OME96299.1, OME96981.1, OME96735.1, OME96855.1, OME93817.1, OME91304.1, OME90004.1, OME90008.1, OME90212.1, OME90255.1, OME90256.1, OME90383.1
Cell-substrate adhesion, and NodB homology domain: OME96299.1, OME96981.1, OME96855.1, OME93817.1, OME91304.1
Mostly uncharacterized, incl. NusG domain II, and B12 binding domain: OME96482.1, OME95368.1, OME90777.1, OME90778.1, OME90779.1, OME90780.1, OME90016.1, OME88600.1, OME88601.1, OME88540.1, OME87641.1
Mixed, incl. NusG domain II, and Putative amidase domain: OME95368.1, OME90777.1, OME90778.1, OME90779.1, OME90780.1, OME88540.1
B12 binding domain, and Glycosyltransferase 2-like: OME96482.1, OME90016.1, OME88600.1, OME88601.1, OME87641.1
Mostly uncharacterized, incl. CAAX-box protein processing, and Domain of Unknown Function (DUF1259): OME94533.1, OME94534.1, BK123_05445, OME94586.1, rsgA-2, OME94598.1, BK123_06185, OME94706.1, OME94707.1, OME94708.1, OME94709.1, OME94859.1, OME94860.1, OME94861.1, OME94862.1, OME95216.1, OME95217.1, OME93840.1, OME94023.1, OME93841.1, OME93907.1, OME93908.1, OME93987.1, BK123_12355, OME92927.1, OME92939.1, OME92230.1, OME90698.1, OME90699.1, OME89801.1, OME89848.1, OME88597.1, OME86432.1, OME84941.1, OME82053.1, OME80590.1
Mostly uncharacterized, incl. Signal transduction histidine kinase/phosphatase, lantibiotic regulatory protein MprB, and RsgA GTPase domain: OME94533.1, OME94534.1, rsgA-2, OME94598.1, BK123_06185, OME94706.1, OME94707.1, OME94708.1, OME94709.1, OME94859.1, OME94860.1, OME94861.1, OME94862.1, BK123_12355, OME92927.1, OME92939.1, OME86432.1, OME84941.1, OME80590.1
Mostly uncharacterized, incl. Signal transduction histidine kinase/phosphatase, lantibiotic regulatory protein MprB, and RsgA GTPase domain: OME94533.1, OME94534.1, rsgA-2, OME94598.1, OME94859.1, OME94860.1, OME94861.1, OME94862.1, BK123_12355, OME86432.1, OME84941.1, OME80590.1
Mixed, incl. Signal transduction histidine kinase/phosphatase, lantibiotic regulatory protein MprB, and ABC-2 family transporter protein: OME94859.1, OME94860.1, OME94861.1, OME94862.1, OME86432.1, OME80590.1
Mixed, incl. DNA alkylation repair enzyme, and Integron-associated effector binding protein: OME94707.1, OME94708.1, OME94709.1, OME92927.1, OME92939.1
Mixed, incl. Domain of Unknown Function (DUF1259), and YmaF: BK123_05445, OME94586.1, OME93840.1, OME94023.1, OME93841.1, OME93907.1, OME93908.1, OME92230.1, OME90698.1, OME90699.1, OME89801.1, OME89848.1, OME82053.1
Mixed, incl. CAAX-box protein processing, and Lipase (class 3): BK123_05445, OME94586.1, OME93840.1, OME94023.1, OME93841.1, OME89801.1, OME89848.1
Domain of Unknown Function (DUF1259), and YmaF: OME93907.1, OME93908.1, OME92230.1, OME90698.1, OME90699.1, OME82053.1
Mostly uncharacterized, incl. Heme catabolic process, and Protein carboxylation: OME94535.1, OME95088.1, OME95237.1, OME95238.1, OME95239.1, OME95240.1, OME95241.1, OME95242.1, OME95243.1, OME92134.1, OME92135.1, OME91671.1, OME90904.1, OME89711.1, BK123_34330, OME80591.1
Mixed, incl. Protein carboxylation, and Sodium ion transmembrane transporter activity: OME95237.1, OME95238.1, OME95239.1, OME95240.1, OME95241.1, OME95242.1, OME95243.1
DDE transposase sub-family, and Heme catabolic process: OME95088.1, OME91671.1, OME89711.1, BK123_34330, OME80591.1
Mixed, incl. Cof family, and RDD family: OME95146.1, OME89840.1, OME89723.1, OME89724.1, OME89841.1, OME89725.1, OME89726.1, OME89727.1, OME89728.1, OME89729.1, OME89731.1, OME89732.1, OME89733.1, OME89734.1, OME89735.1
Mixed, incl. RDD family, and Ap4A hydrolase: OME89723.1, OME89724.1, OME89841.1, OME89725.1, OME89726.1, OME89727.1
Mixed, incl. DNA N-glycosylase activity, and Phosphoglycerate mutase family: OME89731.1, OME89732.1, OME89733.1, OME89734.1, OME89735.1
Mostly uncharacterized, incl. DinB superfamily, and Response to iron ion: OME96469.1, OME96470.1, OME96877.1, OME95335.1, OME94724.1, OME94832.1, OME94872.1, OME95362.1, OME94873.1, OME95392.1, OME92682.1, OME92783.1, OME92800.1, OME92846.1, OME92940.1, BK123_15045, OME92020.1, OME92069.1, OME91305.1, OME91306.1, OME91307.1, OME91308.1, OME91309.1, OME91679.1, OME91447.1, OME90714.1, OME90715.1, OME90759.1, OME90760.1, OME90761.1, OME90762.1, polYB, OME90763.1, PgsA, OME89286.1, OME89087.1, OME89014.1, OME89015.1, OME88703.1, OME88705.1, OME88575.1, OME88576.1, OME88577.1, OME85305.1, OME83199.1, OME76271.1
